Organism: Saccharopolyspora flava. Proteins placed by automatic annotation (unreviewed entries).

Sub-pathway: dimethylallyl diphosphate from (2E)-4-hydroxy-3-methylbutenyl diphosphate
Step 1 of 1: 4-hydroxy-3-methylbut-2-enyl diphosphate reductase (EC 1.17.7.4). Genes: ispH (SAMN05660874_01690, A0A1I6QPZ5)
  isopentenyl diphosphate + 2 oxidized [2Fe-2S]-[ferredoxin] + H2O = (2E)-4-hydroxy-3-methylbut-2-enyl diphosphate + 2 reduced [2Fe-2S]-[ferredoxin] + 2 H(+) [RHEA:24488]
  dimethylallyl diphosphate + 2 oxidized [2Fe-2S]-[ferredoxin] + H2O = (2E)-4-hydroxy-3-methylbut-2-enyl diphosphate + 2 reduced [2Fe-2S]-[ferredoxin] + 2 H(+) [RHEA:24825]

Sub-pathway: dimethylallyl diphosphate from isopentenyl diphosphate
Step 1 of 1: isopentenyl-diphosphate Delta-isomerase (EC 5.3.3.2). Genes: idi (SAMN05660874_04512, A0A1I6U2T7)
  isopentenyl diphosphate = dimethylallyl diphosphate [RHEA:23284]

Pathway: dimethylallyl diphosphate biosynthesis (isoprenoid biosynthesis) in Saccharopolyspora flava.
